EMBL GEMs Deinococcus wulumuqiensis R13: Alanine and Aspartate Metabolism
Organism: Deinococcus wulumuqiensis R13
4 reactions and 7 genes.
The model file names no subsystems; reactions are grouped by the subsystem or pathway that their identifiers have in BiGG, VMH, KEGG or MetaCyc, so a group may be only a fragment of its pathway.

- L-Alanine <-> D-Alanine in the cytosol. Alanine racemase (EC 5.1.1.1), encoded by WP_017871681.1.
- L-Asparagine + H2O -> L-Aspartate + Ammonium in the cytosol. L-asparaginase (EC 3.5.1.38), encoded by WP_017870717.1.
- 2-Oxoglutarate + L-Aspartate <-> L-Glutamate + Oxaloacetate in the cytosol. Aspartate transaminase (EC 2.6.1.1), encoded by WP_017869118.1 or WP_017869364.1 or WP_017869427.1 or WP_017870104.1.
- L-Alanine + Oxaloacetate <-> L-Aspartate + Pyruvate in the cytosol. E L-alanine-alpha-keto acid aminotransferase (EC 2.6.1.12), encoded by WP_017871323.1.

Genes: WP_017871681.1, WP_017870717.1, WP_017869118.1, WP_017869364.1, WP_017869427.1, WP_017870104.1, WP_017871323.1